Organism: Hymenobacter lutimineralis. Proteins placed by automatic annotation (unreviewed entries).

Sub-pathway: 2-amino-4-hydroxy-6-hydroxymethyl-7,8-dihydropteridine diphosphate from 7,8-dihydroneopterin triphosphate
Step 3 of 4: dihydroneopterin aldolase (EC 4.1.2.25). Genes: folB (FY528_20695, A0A5D6UTM3)
  7,8-dihydroneopterin = 6-hydroxymethyl-7,8-dihydropterin + glycolaldehyde [RHEA:10540]

Sub-pathway: 5,6,7,8-tetrahydrofolate from 7,8-dihydrofolate
Step 1 of 1: dihydrofolate reductase (EC 1.5.1.3). Genes: FY528_00520 (A0A5D6VFV1)
  (6S)-5,6,7,8-tetrahydrofolate + NADP(+) = 7,8-dihydrofolate + NADPH + H(+) [RHEA:15009]

Not placed at a step:
Other members. Genes: folK (FY528_14965, A0A5D6UXD3)

Pathway: tetrahydrofolate biosynthesis (cofactor biosynthesis) in Hymenobacter lutimineralis.
